Murein Biosynthesis in Sulfitobacter noctilucicola NB 77
Subsystem of EMBL GEMs Sulfitobacter noctilucicola NB 77, a genome-scale metabolic model of Sulfitobacter noctilucicola NB 77. It holds 11 reactions and 10 genes.
The model file names no subsystems; reactions are grouped by the subsystem or pathway that their identifiers have in BiGG, VMH, KEGG or MetaCyc, so a group may be only a fragment of its pathway.

1. Murein D,D-carboxypeptidase (murein5p3p) (periplasm) (MDDCP5pp), EC 3.4.16.4
   H2O + Two linked disacharide pentapeptide and tripeptide murein units (uncrosslinked, middle of chain) → D-Alanine + Two linked disacharide tetrapeptide and tripeptide murein units (uncrosslinked, middle of chain)  (periplasm)
   Genes: WP_025054843.1 or WP_025055748.1 or WP_025056560.1

2. Murein polymerizing transglycosylase (MPTG)
   2 Undecaprenyl-diphospho-N-acetylmuramoyl-(N-acetylglucosamine)-L-ala-D-glu-meso-2,6-diaminopimeloyl-D-ala-D-ala [cytosol] → 2 H+ [cytosol] + 2 Undecaprenyl diphosphate [cytosol] + Two linked disacharide pentapeptide murein units (uncrosslinked, middle of chain) [periplasm]
   Genes: WP_025054088.1 or WP_025055481.1 or WP_025056928.1 or WP_052836125.1 or (WP_025055481.1 and WP_025055677.1)

3. Murein crosslinking transpeptidase 1A:(A2pm->D-ala) (periplasm) (MCTP1App)
   Two linked disacharide pentapeptide murein units (uncrosslinked, middle of chain) → D-Alanine + Two disacharide linked murein units, pentapeptide crosslinked tetrapeptide (A2pm->D-ala) (middle of chain)  (periplasm)
   Genes: WP_025055695.1 or WP_025056928.1

4. Murein D,D-carboxypeptidase (murein5px4p) (periplasm) (MDDCP1pp), EC 3.4.16.4
   H2O + Two disacharide linked murein units, pentapeptide crosslinked tetrapeptide (A2pm->D-ala) (middle of chain) → D-Alanine + Two disacharide linked murein units, tetrapeptide corsslinked tetrapeptide (A2pm->D-ala) (middle of chain)  (periplasm)
   Genes: WP_025054843.1 or WP_025055748.1 or WP_025056560.1

5. Murein crosslinking transpeptidase 1B:(A2pm->A2pm) (periplasm) (MCTP1Bpp)
   Two linked disacharide pentapeptide murein units (uncrosslinked, middle of chain) → D-Alanyl-D-alanine + Two disacharide linked murein units, pentapeptide corsslinked tripeptide (A2pm->A2pm) (middle of chain)  (periplasm)
   Genes: WP_025055695.1

6. Murein L,D-carboxypeptidase (murein5px3p) (periplasm) (MLDCP3App), EC 3.4.17.13
   H2O + Two disacharide linked murein units, pentapeptide corsslinked tripeptide (A2pm->A2pm) (middle of chain) → D-Alanyl-D-alanine + Two disacharide linked murein units, tripeptide crosslinked tripeptide (A2pm->A2pm) (middle of chain)  (periplasm)

7. Murein D,D-carboxypeptidase (murein5p5p) (periplasm) (MDDCP3pp), EC 3.4.16.4
   H2O + Two linked disacharide pentapeptide murein units (uncrosslinked, middle of chain) → D-Alanine + Two linked disacharide pentapeptide and tetrapeptide murein units (uncrosslinked, middle of chain)  (periplasm)
   Genes: WP_025054843.1 or WP_025055748.1 or WP_025056560.1

8. Murein D,D-carboxypeptidase (murein5p4p) (periplasm) (MDDCP4pp), EC 3.4.16.4
   H2O + Two linked disacharide pentapeptide and tetrapeptide murein units (uncrosslinked, middle of chain) → D-Alanine + Two linked disacharide tetrapeptide murein units (uncrosslinked, middle of chain)  (periplasm)
   Genes: WP_025054843.1 or WP_025055748.1 or WP_025056560.1

9. Murein polymerizing transglycosylase 2 (three linked units) (MPTG2)
   Undecaprenyl-diphospho-N-acetylmuramoyl-(N-acetylglucosamine)-L-ala-D-glu-meso-2,6-diaminopimeloyl-D-ala-D-ala [cytosol] + Two linked disacharide pentapeptide murein units (uncrosslinked, middle of chain) [periplasm] → H+ [cytosol] + Undecaprenyl diphosphate [cytosol] + Three linked disacharide pentapeptide murein units (uncrosslinked, middle of chain) [periplasm]
   Genes: WP_025055099.1 or WP_025055481.1 or (WP_025055481.1 and WP_025055677.1)

10. Murein crosslinking transpeptidase 1A:(A2pm->D-ala) (periplasm) (MCTP2App)
   Three linked disacharide pentapeptide murein units (uncrosslinked, middle of chain) → 2 D-Alanine + Three disacharide linked murein units (pentapeptide crosslinked tetrapeptide (A2pm->D-ala) tetrapeptide corsslinked tetrapeptide (A2pm->D-ala)) (middle of chain)  (periplasm)
   Genes: WP_025055695.1 or WP_025056928.1

11. Murein D,D-carboxypeptidase (murein5px4px4p) (periplasm) (MDDCP2pp), EC 3.4.16.4
   H2O + Three disacharide linked murein units (pentapeptide crosslinked tetrapeptide (A2pm->D-ala) tetrapeptide corsslinked tetrapeptide (A2pm->D-ala)) (middle of chain) → D-Alanine + Three disacharide linked murein units (tetrapeptide crosslinked tetrapeptide (A2pm->D-ala) & tetrapeptide corsslinked tetrapeptide (A2pm->D-ala)) (middle of chain)  (periplasm)
   Genes: WP_025054843.1 or WP_025055748.1 or WP_025056560.1